# Tlk2
Organism: Rattus norvegicus (translated from human by orthology)
Modification: phosphorylation

Substrates and sites (the sources may list a subunit or partner of the modifying enzyme):
1. Asf1a: Ser166 [PhosphoSite]